Pentose phosphate pathway in Streptococcus sanguinis SK36

Class: Carbohydrate degradation. Proteins placed by automatic annotation (unreviewed entries).

Sub-pathway: D-ribulose 5-phosphate from D-glucose 6-phosphate (oxidative stage)
Step 1 of 3: glucose-6-phosphate dehydrogenase (NADP(+)) (EC 1.1.1.49); glucose-6-phosphate dehydrogenase [NAD(P)(+)] (EC 1.1.1.363). Genes: gdh (SSA_1555, A3CP41)
  D-glucose 6-phosphate + NADP(+) = 6-phospho-D-glucono-1,5-lactone + NADPH + H(+) [RHEA:15841]
Step 3 of 3: phosphogluconate dehydrogenase (NADP(+)-dependent, decarboxylating) (EC 1.1.1.44). Genes: gnd (SSA_1811, A3CPT8)
  6-phospho-D-gluconate + NADP(+) = D-ribulose 5-phosphate + CO2 + NADPH [RHEA:10116]
